EMBL GEMs Mycobacterium aurum: Reactions with no subsystem
Organism: Mycobacterium aurum
19 reactions and 14 genes.

reaction | equation | compartment | EC | gene rule | PMID
ALCD2yi: Alcohol dehydrogenase (ethanol, NADP) | Acetaldehyde + H+ + NADPH → Ethanol + NADP+ | cytosol | 1.1.1.71 | WP_087023448.1 | -
ASR2: Arsenate reductase (thioredoxin) | Arsenate + Reduced thioredoxin → Arsenite + H2O + Oxidized thioredoxin | cytosol | 1.20.4.4 | WP_087027916.1 | -
CYSTS_2: Cystathionine b synthase | L-Homocysteine + L-Serine → H2O + L Cystathionine | cytosol | - | - | -
CYSTGL_1: Cystathionine g lyase | H2O + L Cystathionine → 2-Oxobutanoate + L-Cysteine + Ammonium | cytosol | - | WP_087021591.1 | -
CYSLY3: Cysteine lyase (nadph) | L-Cysteine + H+ + NADPH → L-Alanine + Hydrogen sulfide + NADP+ | cytosol | - | WP_087027961.1 | -
Growth: Biomass reaction | 0.000215957 10-Formyltetrahydrofolate + 0.497466 L-Alanine + 0.000215957 S-Adenosyl-L-methionine + 0.286451 L-Arginine + 0.233442 L-Asparagine + 0.233442 L-Aspartate + 52.4155 ATP + 0.00504062 Calcium + 0.00504062 Chloride + 0.000557809 CoA + 9.68419e-05 Co2+ + 0.129292 CTP + 0.000686609 Cu2+ + 0.0886878 L-Cysteine + 0.0253397 DATP + 0.0261638 DCTP + 0.0261638 DGTP + 0.0253397 DTTP + 0.000215957 FAD + 0.00650293 Fe2+ + 0.00756142 Fe3+ + 0.254849 L-Glutamine + 0.254849 L-Glutamate + 0.59329 Glycine + 0.208303 GTP + 47.0666 H2O + 0.0917461 L-Histidine + 0.281354 L-Isoleucine + 0.189029 Potassium + 0.436303 L-Leucine + 0.332324 L-Lysine + 0.148832 L-Methionine + 0.00840103 Magnesium + 0.000215957 5,10-Methylenetetrahydrofolate + 0.000669178 Mn2+ + 9.68419e-05 Menaquinol 8 + 0.00177318 NAD+ + 0.000432883 NADP+ + 0.179414 L-Phenylalanine + 0.214074 L-Proline + 0.000215957 Pyridoxal 5'-phosphate + 0.000215957 Riboflavin + 0.208977 L-Serine + 0.004201 Sulfate + 0.000215957 5,6,7,8-Tetrahydrofolate + 0.000215957 Thiamine diphosphate + 0.245675 L-Threonine + 0.0550478 L-Tryptophan + 0.133541 L-Tyrosine + 0.0968419 Undecaprenyl-diphospho-N-acetylmuramoyl-(N-acetylglucosamine)-L-ala-D-glu-meso-2,6-diaminopimeloyl-D-ala-D-ala + 0.139553 UTP + 0.409798 L-Valine + 0.000330231 Zinc → 52.2462 ADP + 52.2462 H+ + 52.242 Phosphate + 0.749462 Diphosphate | cytosol | - | - | -
SCYSSL_1: SCYSSL | 2 Reduced glutathione + S-Sulfo-L-cysteine ⇌ L-Cysteine + Oxidized glutathione + H+ + Sulfite | cytosol | - | - | -
ECOAH5_2: 3 hydroxyacyl CoA dehydratase  3 hydroxydodecanoyl CoA | (S)-3-Hydroxydodecanoyl-CoA ⇌ H2O + Trans Dodec 2 enoyl CoA | cytosol | - | WP_087023852.1 or WP_087025215.1 | -
FLDO: NAD(P)H-flavin oxidoreductase | Reduced FMN + NADP+ → FMN + H+ + NADPH | cytosol | 1.5.1.39 | WP_087031845.1 | -
GRXR: Glutaredoxin reductase | Glutaredoxin (oxidized) + 2 Reduced glutathione → Glutaredoxin (reduced) + Oxidized glutathione | cytosol | 1.8.4.2 | WP_087031687.1 | -
KAT2: 3-ketoacyl-CoA thiolase | 3-Oxohexanoyl-CoA + CoA → Acetyl-CoA + Butanoyl-CoA | cytosol | 2.3.1.9 | WP_087026221.1 or WP_087029494.1 | -
KAT3: 3-ketoacyl-CoA thiolase | 3-Oxooctanoyl-CoA + CoA → Acetyl-CoA + Hexanoyl-CoA (n-C6:0CoA) | cytosol | 2.3.1.9 | WP_087026221.1 or WP_087029494.1 | -
KAT4: 3-ketoacyl-CoA thiolase | 3-Oxodecanoyl-CoA + CoA → Acetyl-CoA + Octanoyl-CoA (n-C8:0CoA) | cytosol | 2.3.1.9 | WP_087026221.1 or WP_087029494.1 | -
KAT5: 3-ketoacyl-CoA thiolase | 3-Oxododecanoyl-CoA + CoA → Acetyl-CoA + Decanoyl-CoA (n-C10:0CoA) | cytosol | 2.3.1.9 | WP_087026221.1 or WP_087029494.1 | -
KAT6: 3-ketoacyl-CoA thiolase | 3-Oxotetradecanoyl-CoA + CoA → Acetyl-CoA + Dodecanoyl-CoA (n-C12:0CoA) | cytosol | 2.3.1.9 | WP_087026221.1 or WP_087029494.1 | -
KAT7: 3-ketoacyl-CoA thiolase | 3-Oxohexadecanoyl-CoA + CoA → Acetyl-CoA + Tetradecanoyl-CoA (n-C14:0CoA) | cytosol | 2.3.1.9 | WP_087026221.1 or WP_087029494.1 | -
OP4ENH3 | H2O + 2-Oxopent-4-enoate → 4-Hydroxy-2-oxopentanoate | cytosol | 4.2.1.80 | WP_087027539.1 | -
PGM_1: Phosphoglycerate mutase | 3-Phospho-D-glycerate ⇌ D-Glycerate 2-phosphate | cytosol | 5.4.2.12 | WP_087024906.1 or WP_087028343.1 | -
PPGKr | D-Glucose 6-phosphate + H2O → D-Glucose + Phosphate | cytosol | 3.1.3.9 | WP_087032035.1 | -

Genes: WP_087023448.1, WP_087027916.1, WP_087027961.1, WP_087021591.1, WP_087023852.1, WP_087025215.1, WP_087031845.1, WP_087031687.1, WP_087026221.1, WP_087029494.1, WP_087027539.1, WP_087024906.1, WP_087028343.1, WP_087032035.1